Vitamin B12 metabolism in Fusobacterium necrogenes NCTC10723
Subsystem of AGORA2 Fusobacterium necrogenes NCTC10723, a genome-scale metabolic model of Fusobacterium necrogenes NCTC10723, version 2.01. It holds 24 reactions and 14 genes.

- Adenosyl cobyrinate diamide + 4 ATP + 4 L-glutamine + 4 Water → adenosyl-cobyric acid + 4 ADP + 4 L-glutamate + 4 proton + 4 hydrogenphosphate in the cytosol. adenosylcobyric acid synthase (glutamine-hydrolysing) (EC 6.3.5.10), encoded by Fusobacterium_necrogenes_NCTC10723__.RAST.CDS.1139 or Fusobacterium_necrogenes_NCTC10723__.RAST.CDS.696.
- adenosyl-cobyric acid + 1-Aminopropan-2-ol + ATP → Adenosyl cobinamide + ADP + proton + hydrogenphosphate in the cytosol. adenosylcobinamide-phosphate synthase (EC 6.3.1.10), encoded by Fusobacterium_necrogenes_NCTC10723__.RAST.CDS.697.
- Adenosyl cobinamide + ATP → Adenosyl cobinamide phosphate + ADP + proton in the cytosol. Adenosyl cobinamide kinase (EC 2.7.1.156), encoded by Fusobacterium_necrogenes_NCTC10723__.RAST.CDS.446.
- Adenosyl cobinamide phosphate + GTP + proton → Adenosine-GDP-cobinamide + Diphosphate in the cytosol. Adenosyl cobinamide phosphate guanyltransferase (EC 2.7.1.156), encoded by Fusobacterium_necrogenes_NCTC10723__.RAST.CDS.446.
- Adenosine-GDP-cobinamide + N1-(alpha-D-ribosyl)-5,6-dimethylbenzimidazole → Adenosylcobalamin + GMP + proton in the cytosol. Adenosylcobalamin 5-phosphate synthase (EC 3.1.3.73), encoded by Fusobacterium_necrogenes_NCTC10723__.RAST.CDS.447.
- Adenosyl cobinamide + GTP → Adenosyl cobinamide phosphate + GDP + proton in the cytosol. Adenosyl cobinamide kinase (GTP) (EC 2.7.1.156), encoded by Fusobacterium_necrogenes_NCTC10723__.RAST.CDS.446.
- ATP + Cobinamide + proton ⇌ Adenosyl cobinamide + triphosphate(5-) in the cytosol. Cobinamide adenyltransferase (EC 2.5.1.17), no gene assigned.
- adenosyl-cobyric acid + D-1-Aminopropan-2-ol O-phosphate + ATP → Adenosyl cobinamide phosphate + ADP + proton + hydrogenphosphate in the cytosol. adenosylcobinamide-phosphate synthase (EC 6.3.1.10), encoded by Fusobacterium_necrogenes_NCTC10723__.RAST.CDS.697.
- cobalt-precorrin 8 ⇌ Cobyrinate in the cytosol. precorrin-8X methylmutase (EC 5.4.1.2), encoded by Fusobacterium_necrogenes_NCTC10723__.RAST.CDS.700.
- 2 S-Adenosyl-L-methionine + Coproporphyrinogen III → 2 Carbon dioxide + 2 5-Deoxyadenosine + 2 L-methionine + Protoporphyrinogen IX in the cytosol. Oxygen Independent coproporphyrinogen-III oxidase (EC 1.3.99.22), no gene assigned.
- S-Adenosyl-L-methionine + Precorrin 3B → S-Adenosyl-L-homocysteine + 3 proton + Precorrin 4 in the cytosol. precorrin-3B C17-methyltransferase (EC 2.1.1.131), encoded by Fusobacterium_necrogenes_NCTC10723__.RAST.CDS.708.
- S-Adenosyl-L-methionine + Precorrin 1 ⇌ S-Adenosyl-L-homocysteine + dihydrosirohydrochlorin in the cytosol. S adenosyl L methionine precorrin 1 C methyltransferase, encoded by Fusobacterium_necrogenes_NCTC10723__.RAST.CDS.1578.
- S-Adenosyl-L-methionine + Uroporphyrinogen III ⇌ S-Adenosyl-L-homocysteine + proton + Precorrin 1 in the cytosol. S adenosyl L methionine uroporphyrinogen III C methyltransferase, encoded by Fusobacterium_necrogenes_NCTC10723__.RAST.CDS.1578.
- S-Adenosyl-L-methionine + dihydrosirohydrochlorin → S-Adenosyl-L-homocysteine + proton + Precorrin 3 A in the cytosol. precorrin-2 C20-methyltransferase (EC 2.1.1.130), encoded by Fusobacterium_necrogenes_NCTC10723__.RAST.CDS.704.
- dihydrosirohydrochlorin + Nicotinamide adenine dinucleotide → proton + Nicotinamide adenine dinucleotide - reduced + sirohydrochlorin in the cytosol. sirohydrochlorin dehydrogenase (NAD) (EC 1.3.1.76, 2.1.1.107), no gene assigned.
- Co2+ + sirohydrochlorin → cobalt-precorrin 2 + proton in the cytosol. sirohydrochlorin cobaltochelatase, irreversible (EC 4.99.1.3), encoded by Fusobacterium_necrogenes_NCTC10723__.RAST.CDS.665.
- S-Adenosyl-L-methionine + cobalt-precorrin 2 → S-Adenosyl-L-homocysteine + cobalt-precorrin 3 + proton in the cytosol. precorrin-2 C20-methyltransferase (EC 2.1.1.130), encoded by Fusobacterium_necrogenes_NCTC10723__.RAST.CDS.704.
- S-Adenosyl-L-methionine + cobalt-precorrin 3 → S-Adenosyl-L-homocysteine + cobalt-precorrin 4 in the cytosol. precorrin-3B C17-methyltransferase (EC 2.1.1.131), encoded by Fusobacterium_necrogenes_NCTC10723__.RAST.CDS.708.
- S-Adenosyl-L-methionine + cobalt-precorrin 4 → S-Adenosyl-L-homocysteine + cobalt-precorrin 5 + proton in the cytosol. precorrin-4 C11-methyltransferase (EC 2.1.1.133), encoded by Fusobacterium_necrogenes_NCTC10723__.RAST.CDS.705.
- Fe2+ + sirohydrochlorin → 3 proton + Siroheme in the cytosol. sirohydrochlorin ferrochelatase (EC 2.1.1.107, 1.3.1.76, 4.99.1.4), encoded by Fusobacterium_necrogenes_NCTC10723__.RAST.CDS.1581 or Fusobacterium_necrogenes_NCTC10723__.RAST.CDS.665.
- S-Adenosyl-L-methionine + Precorrin 4 → S-Adenosyl-L-homocysteine + proton + Precorrin 5 in the cytosol. precorrin-4 C11-methyltransferase (EC 2.1.1.133), encoded by Fusobacterium_necrogenes_NCTC10723__.RAST.CDS.705.
- proton + Precorrin 8 → Hydrogenobyrinate in the cytosol. precorrin-8X methylmutase (EC 5.4.1.2), encoded by Fusobacterium_necrogenes_NCTC10723__.RAST.CDS.700.
- N1-(5-Phospho-alpha-D-ribosyl)-5,6-dimethylbenzimidazole + Water → hydrogenphosphate + N1-(alpha-D-ribosyl)-5,6-dimethylbenzimidazole in the cytosol. alpha-ribazole 5-phosphate phosphatase (EC 3.1.3.-), encoded by Fusobacterium_necrogenes_NCTC10723__.RAST.CDS.448.
- proton + L-Threonine O-3-phosphate → D-1-Aminopropan-2-ol O-phosphate + Carbon dioxide in the cytosol. threonine-phosphate decarboxylase (EC 4.1.1.81), encoded by Fusobacterium_necrogenes_NCTC10723__.RAST.CDS.698.